Organism: Tissierella pigra. Proteins placed by automatic annotation (unreviewed entries).

Sub-pathway: ADP-L-glycero-beta-D-manno-heptose from D-glycero-beta-D-manno-heptose 7-phosphate
Step 3 of 4: D-glycero-beta-D-manno-heptose 1-phosphate adenylyltransferase (EC 2.7.7.70); D-glycero-beta-D-manno-heptose-7-phosphate kinase (EC 2.7.1.167). Genes: rfaE1 (FYJ83_01985, A0A6N7XR60)
  D-glycero-beta-D-manno-heptose 1-phosphate + ATP + H(+) = ADP-D-glycero-beta-D-manno-heptose + diphosphate [RHEA:27465]
  D-glycero-beta-D-manno-heptose 7-phosphate + ATP = D-glycero-beta-D-manno-heptose 1,7-bisphosphate + ADP + H(+) [RHEA:27473]

Pathway: ADP-L-glycero-beta-D-manno-heptose biosynthesis (nucleotide-sugar biosynthesis) in Tissierella pigra.
